# Protein modification > phosphorylation > TKL protein kinase superfamily > protein kinase (LRR-XIV)

Organism: Davidia involucrata
Source: MapMan bin assignment (PLAZA 5.0)

Genes assigned to this bin (3):
- Dinv23517
- Dinv39425
- Dinv42063

Identifier: 18.4.1.14
Parent bin: Protein modification > phosphorylation > TKL protein kinase superfamily
